Bacterial secretion system - Pyrobaculum ferrireducens
KEGG pathway pyr03070
Organism: Pyrobaculum ferrireducens (Prokaryotes > Archaea > Thermoproteota > Pyrobaculum)
Genes are placed on KEGG's reference pathway by orthology. The organism may not use every step.
Class: Environmental Information Processing > Membrane transport

Genes
- P186_0609: preprotein translocase subunit SecY [K03076]
- P186_1451: signal recognition particle-docking protein FtsY [K03110]
- P186_1262: signal recognition particle (srp54 family), putative [K03106; EC 3.6.5.4]
- P186_2842: twin-arginine translocation protein, TatA/E family subunit [K03116]
- P186_2843: Sec-independent protein translocase TatC [K03118]
